# Arginine biosynthesis - Mesorhizobium mediterraneum
KEGG pathway mmei00220
Organism: Mesorhizobium mediterraneum (Prokaryotes > Bacteria > Alphaproteobacteria > Mesorhizobium)
The steps and any description are KEGG's general ones. This genome's genes are matched to them by orthology.
Class: Metabolism > Amino acid metabolism

## Ornithine biosynthesis, glutamate => ornithine (module M00028, complete in this genome)
Step 1: L-Glutamate => N-Acetyl-L-glutamate. Acetyl-CoA + L-Glutamate <=> CoA + N-Acetyl-L-glutamate (R00259, EC 2.3.1.1). Catalysed by glutamate N-acetyltransferase / amino-acid N-acetyltransferase: argJ (LRP31_07995).
Step 2: N-Acetyl-L-glutamate => N-Acetyl-L-glutamate 5-phosphate. ATP + N-Acetyl-L-glutamate <=> ADP + N-Acetyl-L-glutamate 5-phosphate (R02649, EC 2.7.2.8). Catalysed by acetylglutamate kinase: argB (LRP31_02455).
Step 3: N-Acetyl-L-glutamate 5-phosphate => N-Acetyl-L-glutamate 5-semialdehyde. N-Acetyl-L-glutamate 5-semialdehyde + Orthophosphate + NADP+ <=> N-Acetyl-L-glutamate 5-phosphate + NADPH + H+ (R03443, EC 1.2.1.38). Catalysed by N-acetyl-gamma-glutamyl-phosphate reductase: argC (LRP31_23905).
Step 4: N-Acetyl-L-glutamate 5-semialdehyde => N-Acetylornithine. N-Acetylornithine + 2-Oxoglutarate <=> N-Acetyl-L-glutamate 5-semialdehyde + L-Glutamate (R02283, EC 2.6.1.11). Catalysed by acetylornithine/N-succinyldiaminopimelate aminotransferase: LRP31_32270.
Step 5: N-Acetylornithine => L-Ornithine. N-Acetylornithine + H2O <=> Acetate + L-Ornithine (R00669, EC 3.5.1.16). Catalysed by acetylornithine deacetylase: LRP31_10045, LRP31_10285, argE (LRP31_28045). Alternatively: N-Acetylornithine + L-Glutamate <=> L-Ornithine + N-Acetyl-L-glutamate (R02282, EC 2.3.1.35). Catalysed by glutamate N-acetyltransferase / amino-acid N-acetyltransferase: argJ.

## Arginine biosynthesis, ornithine => arginine (module M00844, complete in this genome)
Step 1: Carbamoyl phosphate + L-Ornithine => L-Citrulline. Carbamoyl phosphate + L-Ornithine <=> Orthophosphate + L-Citrulline (R01398, EC 2.1.3.3). Catalysed by ornithine carbamoyltransferase: argF (LRP31_32265).
Step 2: L-Citrulline + L-Aspartate => N-(L-Arginino)succinate. ATP + L-Citrulline + L-Aspartate <=> AMP + Diphosphate + N-(L-Arginino)succinate (R01954, EC 6.3.4.5). Catalysed by argininosuccinate synthase: LRP31_04275.
Step 3: N-(L-Arginino)succinate => L-Arginine + Fumarate. N-(L-Arginino)succinate <=> Fumarate + L-Arginine (R01086, EC 4.3.2.1). Catalysed by argininosuccinate lyase: argH (LRP31_07790).

## Ornithine-ammonia cycle (module M00978, partly present)
Step 1: Ammonia => L-Glutamine. ATP + L-Glutamate + Ammonia <=> ADP + Orthophosphate + L-Glutamine (R00253, EC 6.3.1.2). Catalysed by glutamine synthetase: LRP31_01570, LRP31_04935, LRP31_11550, LRP31_14445, glnA (LRP31_22130), LRP31_22145, LRP31_24385, LRP31_31810.
Step 2: L-Glutamine => Carbamoyl phosphate. 2 ATP + L-Glutamine + HCO3- + H2O <=> 2 ADP + Orthophosphate + L-Glutamate + Carbamoyl phosphate (R00575, EC 6.3.5.5). Catalysed by carbamoyl-phosphate synthase large subunit: carB (LRP31_13310); carbamoyl-phosphate synthase small subunit: carA (LRP31_13390).
Step 3: Carbamoyl phosphate => L-Citrulline. Reaction R01398 (argF), as in step 1 of module M00844.
Step 4: L-Citrulline => N-(L-Arginino)succinate. Reaction R01954 (LRP31_04275), as in step 2 of module M00844.
Step 5: N-(L-Arginino)succinate => L-Arginine. Reaction R01086 (argH), as in step 3 of module M00844.
Step 6: L-Arginine => CO2 + Ammonia. Reaction R13308. No gene is listed for this step.

## Further reactions
* N-Acetyl-L-citrulline => L-Citrulline. N-Acetyl-L-citrulline + H2O <=> Acetate + L-Citrulline (R09107, EC 3.5.1.16). Catalysed by acetylornithine deacetylase: LRP31_10045, LRP31_10285, argE.
* L-Arginine => L-Ornithine + Urea. L-Arginine + H2O <=> L-Ornithine + Urea (R00551, EC 3.5.3.1). Catalysed by arginase: LRP31_02110, LRP31_13405, LRP31_13500, LRP31_30915.
* L-Glutamate <=> Ammonia. L-Glutamate + NAD+ + H2O <=> 2-Oxoglutarate + Ammonia + NADH + H+ (R00243, EC 1.4.1.2). Catalysed by glutamate dehydrogenase: LRP31_05400.
* L-Arginine <=> L-Citrulline. L-Arginine + H2O <=> L-Citrulline + Ammonia (R00552, EC 3.5.3.6). Catalysed by arginine deiminase: LRP31_33730.
* L-Glutamine => Ammonia. L-Glutamine + H2O <=> L-Glutamate + Ammonia (R00256, EC 3.5.1.2, 6.3.5.5). Catalysed by glutaminase: LRP31_22650; carbamoyl-phosphate synthase large subunit: carB; carbamoyl-phosphate synthase small subunit: carA; phosphoribosylformylglycinamidine synthase subunit PurQ / glutaminase: purQ (LRP31_23155).
* Urea <=> Urea-1-carboxylate. ATP + Urea + HCO3- <=> ADP + Orthophosphate + Urea-1-carboxylate (R00774, EC 6.3.4.6). Catalysed by urea/guanidine carboxylase: LRP31_31090.
* Urea-1-carboxylate => CO2. Urea-1-carboxylate + H2O <=> 2 CO2 + 2 Ammonia (R00005, EC 3.5.1.54). Catalysed by allophanate hydrolase: atzF (LRP31_30425).
* Urea => Ammonia + HCO3-. Urea + 2 H2O <=> HCO3- + 2 Ammonia (R13420, EC 3.5.1.5). Catalysed by urease subunit alpha: ureC (LRP31_02850); urease subunit beta: LRP31_02865; urease subunit gamma: LRP31_02880.
* 2-Oxoglutarate => L-Glutamate. L-Aspartate + 2-Oxoglutarate <=> Oxaloacetate + L-Glutamate (R00355, EC 2.6.1.1). Catalysed by aspartate aminotransferase: LRP31_13215, LRP31_11885; aspartate aminotransferase: LRP31_21880; aspartate aminotransferase: LRP31_03725.

## Modules complete in this genome
* Ornithine biosynthesis, glutamate => ornithine (M00028)
* Arginine biosynthesis, ornithine => arginine (M00844)
